Fatty acid biosynthesis in Litchfieldia salsa

Class: Lipid metabolism. Proteins placed by automatic annotation (unreviewed entries).

Member: beta-ketoacyl-[acyl-carrier-protein] synthase III (EC 2.3.1.180); branched-chain beta-ketoacyl-[acyl-carrier-protein] synthase (EC 2.3.1.300). Genes: fabH (SAMN05216565_103257, A0A1H0T373)
  malonyl-[ACP] + acetyl-CoA + H(+) = 3-oxobutanoyl-[ACP] + CO2 + CoA [RHEA:12080]
  2-methylpropanoyl-CoA + malonyl-[ACP] + H(+) = 4-methyl-3-oxopentanoyl-[ACP] + CO2 + CoA [RHEA:42268]
  butanoyl-CoA + malonyl-[ACP] + H(+) = 3-oxohexanoyl-[ACP] + CO2 + CoA [RHEA:42248]
  hexanoyl-CoA + malonyl-[ACP] + H(+) = 3-oxooctanoyl-[ACP] + CO2 + CoA [RHEA:42256]
  3-methylbutanoyl-CoA + malonyl-[ACP] + H(+) = 5-methyl-3-oxohexanoyl-[ACP] + CO2 + CoA [RHEA:42272]
  propanoyl-CoA + malonyl-[ACP] + H(+) = 3-oxopentanoyl-[ACP] + CO2 + CoA [RHEA:42244]
  (2S)-2-methylbutanoyl-CoA + malonyl-[ACP] + H(+) = (4S)-4-methyl-3-oxohexanoyl-[ACP] + CO2 + CoA [RHEA:42276]
  pentanoyl-CoA + malonyl-[ACP] + H(+) = 3-oxoheptanoyl-[ACP] + CO2 + CoA [RHEA:42252]
  heptanoyl-CoA + malonyl-[ACP] + H(+) = 3-oxononanoyl-[ACP] + CO2 + CoA [RHEA:42260]
Member: beta-ketoacyl-[acyl-carrier-protein] synthase III (EC 2.3.1.180); branched-chain beta-ketoacyl-[acyl-carrier-protein] synthase (EC 2.3.1.300). Genes: fabH (SAMN05216565_102570, A0A1H0S6R2)
  malonyl-[ACP] + acetyl-CoA + H(+) = 3-oxobutanoyl-[ACP] + CO2 + CoA [RHEA:12080]
  2-methylpropanoyl-CoA + malonyl-[ACP] + H(+) = 4-methyl-3-oxopentanoyl-[ACP] + CO2 + CoA [RHEA:42268]
  butanoyl-CoA + malonyl-[ACP] + H(+) = 3-oxohexanoyl-[ACP] + CO2 + CoA [RHEA:42248]
  hexanoyl-CoA + malonyl-[ACP] + H(+) = 3-oxooctanoyl-[ACP] + CO2 + CoA [RHEA:42256]
  3-methylbutanoyl-CoA + malonyl-[ACP] + H(+) = 5-methyl-3-oxohexanoyl-[ACP] + CO2 + CoA [RHEA:42272]
  propanoyl-CoA + malonyl-[ACP] + H(+) = 3-oxopentanoyl-[ACP] + CO2 + CoA [RHEA:42244]
  (2S)-2-methylbutanoyl-CoA + malonyl-[ACP] + H(+) = (4S)-4-methyl-3-oxohexanoyl-[ACP] + CO2 + CoA [RHEA:42276]
  heptanoyl-CoA + malonyl-[ACP] + H(+) = 3-oxononanoyl-[ACP] + CO2 + CoA [RHEA:42260]
  pentanoyl-CoA + malonyl-[ACP] + H(+) = 3-oxoheptanoyl-[ACP] + CO2 + CoA [RHEA:42252]
Member: 3-oxoacyl-[acyl-carrier-protein] reductase (EC 1.1.1.100). Genes: SAMN05216565_102113 (A0A1H0RB97)
  a (3R)-hydroxyacyl-[ACP] + NADP(+) = a 3-oxoacyl-[ACP] + NADPH + H(+) [RHEA:17397]
Member: beta-ketoacyl-[acyl-carrier-protein] synthase I (EC 2.3.1.41); beta-ketoacyl-[acyl-carrier-protein] synthase II (EC 2.3.1.179). Genes: SAMN05216565_102569 (A0A1H0S6H7)
  a fatty acyl-[ACP] + malonyl-[ACP] + H(+) = a 3-oxoacyl-[ACP] + holo-[ACP] + CO2 [RHEA:22836]
  (9Z)-hexadecenoyl-[ACP] + malonyl-[ACP] + H(+) = 3-oxo-(11Z)-octadecenoyl-[ACP] + holo-[ACP] + CO2 [RHEA:55040]
Other members. Genes: acpP (SAMN05216565_102112, A0A1H0RA11), acpP (SAMN05216565_10990, A0A1H0W5U2), SAMN05216565_111161 (A0A1H0WIG5)
